One subsystem of EMBL GEMs Nocardiopsis alba ATCC BAA 2165, a genome-scale metabolic model of Nocardiopsis alba ATCC BAA 2165: 5 reactions and 3 genes.
The model file names no subsystems; reactions are grouped by the subsystem or pathway that their identifiers have in BiGG, VMH, KEGG or MetaCyc, so a group may be only a fragment of its pathway.

reaction | equation | compartment | EC | gene rule | PMID
Acetyl CoA C acyltransferase  decanoyl CoA | Acetyl-CoA + Decanoyl CoA <-> 3-Oxododecanoyl-CoA + CoA | cytosol | 2.3.1.16 | WP_014909789.1 | -
Acetyl CoA C acyltransferase  dodecanoyl CoA | Acetyl-CoA + Dodecanoyl CoA n C120CoA <-> 3-Oxotetradecanoyl-CoA + CoA | cytosol | - | WP_014909789.1 | -
Acyl CoA dehydrogenase  2 methylbutnoyl CoA | O2 + 2 2-Methylbutanoyl-CoA -> 2 H2O + 2 Trans-2-Methylbut-2-enoyl-CoA | cytosol | 1.3.99.2 | WP_014911349.1 | -
Acyl CoA dehydrogenase  decanoyl CoA | NAD+ + Decanoyl CoA <-> Trans-Dec-2-enoyl-CoA + H+ + NADH | cytosol | 1.1.1, 1.3.99.3 | WP_014911349.1 or WP_014911558.1 | -
Acyl CoA dehydrogenase  dodecanoyl CoA | NAD+ + Dodecanoyl CoA n C120CoA <-> H+ + NADH + Trans Dodec 2 enoyl CoA | cytosol | - | WP_014911349.1 or WP_014911558.1 | -

Genes: WP_014909789.1, WP_014911349.1, WP_014911558.1

Subsystem: Lipids